Organism: Medicago truncatula
Source: MapMan bin assignment (PLAZA 5.0)

Genes assigned to this bin (12):
Medtr1g016620, Medtr1g083690, Medtr2g090190, Medtr2g435550, Medtr4g013295, Medtr4g037470, Medtr4g120410, Medtr7g021530, Medtr7g070510, Medtr7g080170, Medtr7g112490, Medtr8g017240

MapMan bin: Protein modification > phosphorylation > protein serine/threonine phosphatase superfamily > PPM/PP2C Mn/Mg-dependent phosphatase families > clade E phosphatase
Identifier: 18.4.25.2.5
Parent bin: Protein modification > phosphorylation > protein serine/threonine phosphatase superfamily > PPM/PP2C Mn/Mg-dependent phosphatase families
